Toluene degradation (SMP0646395)

Organism: Kluyvera ascorbata ATCC 33433
Category: Metabolite Pathway / Metabolic
Propagated by homology from SMP0246278

Summary:
Toluene degradation allows bacteria to use toluene, a common environmental pollutant, as both a carbon and energy source. Toluene enters the bacterial cell by passive diffusion due to its hydrophobic nature. Once within the cell, toluene undergoes a variety of enzymatic reactions. The first step is for the Gamma-Subunit of benzylsuccinate synthase to convert it into benzylsuccinate. This intermediate is then converted to Benzylsuccinyl-CoA by subunit of Benzylsuccinate CoA-transferases. Subsequently, Benzylsuccinyl-CoA undergoes a series of enzymatic reactions to form Benzoylsuccinyl-CoA, and finally benzoyl-CoA, which enters the benzoate degradation pathway, providing the bacteria with energy and carbon for growth and survival.

Proteins:
DNA-directed RNA polymerase

Genes in the diagram:
trmE

Compounds and other labels in the diagram:
(Hydroxymethylphenyl)succinyl-CoA; Benzoyl-CoA; Benzoylsuccinyl-CoA; Coenzyme A; E-Phenylitaconyl-CoA; electron-transfer flavoprotein; Fumaric acid; Hydrogen Ion; NAD; NADH; Protein; Reduced electron-transfer flavoprotein; Succinate; Succinyl-CoA; Toluene; Water